EMBL GEMs Ahrensia kielensis DSM 5890: genome-scale metabolic model of Ahrensia kielensis DSM 5890
Built automatically with CarveMe from the RefSeq genome (Machado et al. 2018, PMID 30192979).

The model has 1680 reactions, 1240 metabolites and 841 genes. Metabolites by compartment: cytosol 879, periplasm 195, extracellular space 166.
The model file names no subsystems; reactions are grouped by the subsystem or pathway that their identifiers have in BiGG, VMH, KEGG or MetaCyc, so a group may be only a fragment of its pathway.

Subsystems (reactions, genes):
- Exchange and demand reactions: 168, 0
- Cell Envelope Biosynthesis: 122, 45
- Cofactor and Prosthetic Group Biosynthesis: 119, 86
- Alternate Carbon Metabolism: 113, 93
- Glycerophospholipid metabolism: 112, 13
- Transport, Inner Membrane: 106, 100
- Nucleotide Salvage Pathway: 96, 59
- Transport, Outer Membrane Porin: 77, 2
- Transport: 60, 68
- Membrane Lipid Metabolism: 56, 34
- Arginine and proline metabolism: 36, 30
- Murein Recycling: 28, 19
- Inorganic Ion Transport and Metabolism: 27, 23
- Purine and Pyrimidine Biosynthesis: 24, 23
- Transport, Outer Membrane: 21, 6
- Transport, extracellular: 21, 18
- Reactions with no subsystem: 21, 14
- Valine, leucine, and isoleucine metabolism: 19, 20
- Tyrosine, Tryptophan, and Phenylalanine Metabolism: 19, 22
- Glycolysis / Gluconeogenesis: 18, 19
- Lysine metabolism: 16, 10
- Histidine metabolism: 16, 16
- Folate Metabolism: 16, 15
- Methionine Metabolism: 15, 14
- Oxidative Phosphorylation: 15, 20
- PHAs Metabolism: 14, 1
- Threonine and Lysine Metabolism: 13, 19
- Murein Biosynthesis: 12, 8
- Pentose phosphate pathway: 12, 14
- Lipopolysaccharide Biosynthesis / Recycling: 11, 10
- Cysteine Metabolism: 10, 20
- Carbohydrates and related molecules: 10, 6
- Amino acids and related molecules: 10, 6
- Glycine and Serine Metabolism: 10, 11
- Citric Acid Cycle: 9, 9
- Pyruvate metabolism: 9, 11
- Nitrogen metabolism: 9, 8
- Tyrosine metabolism: 8, 5
- Vitamins and Cofactor Biosynthesis: 8, 6
- 4 hydroxyphenylacetate catabolism: 7, 4
- Aromatic Compounds Degradation, B Ketoadipate pathway: 7, 7
- Aromatic Compound degradation: 7, 4
- Phosphate and sulfur: 7, 1
- Nucleotides and nucleic acids: 6, 5
- Anaplerotic Reactions: 6, 7
- Lipids: 5, 2
- Alanine and Aspartate Metabolism: 5, 10
- Sulfur metabolism: 5, 5
- Methylglyoxal Metabolism: 5, 9
- Coenzymes and prosthetic groups: 4, 2
- Amino Acid Metabolism: 4, 5
- Butanoate metabolism: 4, 3
- Valine, leucine and isoleucine degradation: 4, 3
- Fructose and mannose metabolism: 4, 3
- Central Metabolism: 4, 8
- Glycine, serine, alanine, and threonine metabolism: 4, 4
- Fatty Acid Degradation: 3, 4
- Propanoate metabolism: 3, 5
- Lysine biosynthesis: 3, 2
- TCA cycle: 3, 5
- Glycerolipid metabolism: 3, 5
- Other Amino Acid Metabolism: 3, 2
- Folate biosynthesis: 3, 2
- Pyrimidine catabolism: 3, 3
- Fatty acid activation: 3, 3
- Fatty Acid Metabolism: 3, 0
- Putative Transporters: 3, 0
- Glutamate metabolism: 3, 5
- Glyoxylate and dicarboxylate metabolism: 3, 6
- NAD Metabolism: 3, 3
- Pentose and glucuronate interconversions: 3, 3
- Redox Metabolism: 2, 2
- Glycine, serine and threonine metabolism: 2, 3
- Alternate Carbon and Nitrogen source, Amines and Polyamines Metabolism: 2, 2
- Riboflavin metabolism: 2, 2
- Glyoxylate Metabolism: 2, 2
- Purine metabolism: 2, 1
- Biomass and maintenance functions: 2, 3
- Gluconeogenesis: 2, 2
- Respiration: 2, 2
- Benzoate degradation: 1, 2
- Urea cycle and metabolism of amino groups: 1, 1
- Vitamins & Cofactor Biosynthesis: 1, 1
- Purine metabolism (De novo): 1, 2
- Stickland Reaction: 1, 1
- Phenylalanine, tyrosine and tryptophan biosynthesis: 1, 0
- beta-Alanine metabolism: 1, 0
- Nucleotide Metabolism: 1, 1
- Pyrimidine metabolism: 1, 1
- Tetrahydrobiopterin: 1, 0
- Methane metabolism: 1, 2
- Wood Ljungadhl Pathway: 1, 1
- Membrane bioenergetics: 1, 0
- Photosynthesis: 1, 0
- Glycolysis: 1, 0
- One carbon pool by folate: 1, 2
- Membrane Metabolism: 1, 0
- Calvin cycle/Pentose phosphate pathway: 1, 1
- Terpenoid backbone biosynthesis: 1, 1
- Channel-type facilitator: 1, 6
- Starch and sucrose metabolism: 1, 1
- Polyprenyl Metabolism: 1, 1
- Inositol phosphate metabolism: 1, 0
- 1 2 Propanediol Catabolism: 1, 1
- Inositol Metabolism: 1, 2
- Energy Metabolism: 1, 1
- Other: 1, 0
- Glutathione metabolism: 1, 1
- Aromatic Acid Breakdown: 1, 1
- Homogentisate Pathway: 1, 1
- Vitamin B6 metabolism: 1, 1
- Pyridoxine Metabolism: 1, 1
- Galactose metabolism: 1, 1
- Nucleotides: 1, 2
- PEP-dependent transporter: 1, 0
- Secondary transporters: 1, 1
- Oxidoreduction of electron transfer metabolites: 1, 1
- SUCC transport: 1, 1
- Cofactor and Prosthetic Group Metabolism: 1, 3
- Thiamine metabolism: 1, 1
- Tryptophan metabolism: 1, 3
- UREA CYCLE: 1, 3
- Transport, ABC system: 1, 5

Biomass reaction Biomass reaction: 0.000215957 10-Formyltetrahydrofolate + 0.497466 L-Alanine + 0.000215957 S-Adenosyl-L-methionine + 0.286451 L-Arginine + 0.233442 L-Asparagine + 0.233442 L-Aspartate + 52.4155 ATP + 0.00504062 Calcium + 0.00504062 Chloride + 0.000557809 Coenzyme A + 9.68419e-05 Co2+ + 0.129292 CTP + 0.000686609 Cu2+ + 0.0886878 L-Cysteine + 0.0253397 DATP + 0.0261638 DCTP + 0.0261638 DGTP + 0.0253397 DTTP + 0.000215957 Flavin adenine dinucleotide oxidized + 0.00650293 Fe2+ + 0.00756142 Fe3+ + 0.254849 L-Glutamine + 0.254849 L-Glutamate + 0.59329 Glycine + 0.208303 GTP + 47.0666 H2O + 0.0917461 L-Histidine + 0.281354 L-Isoleucine + 0.189029 Potassium + 0.436303 L-Leucine + 0.332324 L-Lysine + 0.148832 L-Methionine + 0.00840103 Magnesium + 0.000215957 5,10-Methylenetetrahydrofolate + 0.000669178 Mn2+ + 9.68419e-05 Menaquinol 8 + 0.00177318 Nicotinamide adenine dinucleotide + 0.000432883 Nicotinamide adenine dinucleotide phosphate + 0.179414 L-Phenylalanine + 0.214074 L-Proline + 0.000215957 Pyridoxal 5'-phosphate + 0.000215957 Riboflavin + 0.208977 L-Serine + 0.004201 Sulfate + 0.000215957 5,6,7,8-Tetrahydrofolate + 0.000215957 Thiamine diphosphate + 0.245675 L-Threonine + 0.0550478 L-Tryptophan + 0.133541 L-Tyrosine + 0.0968419 Undecaprenyl-diphospho-N-acetylmuramoyl-(N-acetylglucosamine)-L-ala-D-glu-meso-2,6-diaminopimeloyl-D-ala-D-ala + 0.139553 UTP + 0.409798 L-Valine + 0.000330231 Zinc => 52.2462 ADP + 52.2462 H+ + 52.242 Phosphate + 0.749462 Diphosphate